Organism: Ruegeria pomeroyi DSS-3. Proteins placed by automatic annotation (unreviewed entries).

Sub-pathway: (S)-malate from isocitrate
Step 2 of 2: malate synthase (EC 2.3.3.9). Genes: glcB (SPO2839, Q5LPK9)
  glyoxylate + acetyl-CoA + H2O = (S)-malate + CoA + H(+) [RHEA:18181]

Pathway: glyoxylate cycle (carbohydrate metabolism) in Ruegeria pomeroyi DSS-3.
